Phosphatidylethanolamine biosynthesis in Stappia sediminis

Class: Phospholipid metabolism. Proteins placed by automatic annotation (unreviewed entries).

Sub-pathway: phosphatidylethanolamine from CDP-diacylglycerol
Step 2 of 2: phosphatidylserine decarboxylase (EC 4.1.1.65). Genes: psd (GR183_05335, A0A7X3S6Z4)
  a 1,2-diacyl-sn-glycero-3-phospho-L-serine + H(+) = a 1,2-diacyl-sn-glycero-3-phosphoethanolamine + CO2 [RHEA:20828]
